Trehalose biosynthesis in Nesterenkonia sedimenti

Class: Glycan biosynthesis. Proteins placed by automatic annotation (unreviewed entries).

Member: trehalose-phosphatase (EC 3.1.3.12). Genes: otsB (HGQ17_07935, A0A7X8TKC4)
  alpha,alpha-trehalose 6-phosphate + H2O = alpha,alpha-trehalose + phosphate [RHEA:23420]
